Phytohormone action > signalling peptides > CRP (cysteine-rich-peptide) category > STIG1-peptide activity > STIG1/GRI-precursor polypeptide
Eucalyptus grandis, MapMan bin assignment (PLAZA 5.0)

Identifier: 11.10.2.2.1
Parent bin: Phytohormone action > signalling peptides > CRP (cysteine-rich-peptide) category > STIG1-peptide activity

Genes assigned to this bin (7):
Eucgr.E04008 LOC104448208 LOC104451330 LOC104447559 LOC104415152 LOC104445689 LOC104448461
